Integrated stress response (ISR) signaling pathway - Anguilla anguilla (European eel)
KEGG pathway aang04156
Organism: Anguilla anguilla (European eel) (Eukaryotes > Animals > Fishes > other Teleostei)
Derived from the reference map by orthology, which does not show that the pathway is active here.
Class: Cellular Processes > Cell growth and death

## Genes
  eif2s1a (118214352): eukaryotic translation initiation factor 2 subunit 1a [K03237]
  118208048: translation initiation factor 2 subunit 2 [K03238]
  eif2s2 (118211888): translation initiation factor 2 subunit 2 [K03238]
  eif2b1 (118213243): translation initiation factor eIF-2B subunit alpha [K03239]
  118213381: translation initiation factor eIF-2B subunit alpha [K03239]
  eif2b5 (118230283): translation initiation factor eIF-2B subunit epsilon [K03240]
  eif2b3 (118228766): translation initiation factor eIF-2B subunit gamma [K03241]
  eif2s3 (118225410): translation initiation factor 2 subunit 3 [K03242]
  eif2b4 (118230788): translation initiation factor eIF-2B subunit delta [K03680]
  eif2b2 (118230402): translation initiation factor eIF-2B subunit beta [K03754]
  hspa9 (118223259): stress-70 protein, mitochondrial [K04043]
  hspd1 (118222886): 60 kDa heat shock protein, mitochondrial [K04077; EC 5.6.1.7]
  118213512: heat shock protein HSP 90-alpha [K04079]
  118220277: heat shock protein HSP 90-alpha 1 [K04079]
  118229338: heat shock protein HSP 90-alpha [K04079]
  118229339: heat shock protein HSP 90-alpha 1-like [K04079]
  hsp90ab1 (118230802): heat shock protein HSP 90-beta [K04079]
  atf4b (118217257): activating transcription factor 4b isoform X1 [K04374]
  atf4a (118220191): cyclic AMP-dependent transcription factor ATF-4 [K04374]
  ddit3 (118210923): DNA damage-inducible transcript 3 protein isoform X1 [K04452]
  hdr (118206564): hematopoietic death receptor isoform X1 [K04722]
  118213458: tumor necrosis factor receptor superfamily member 10A/B [K04722]
  118212661: serine/threonine-protein phosphatase PP1-gamma catalytic subunit A-like [K06269; EC 3.1.3.16]
  118235646: serine/threonine-protein phosphatase PP1-beta catalytic subunit [K06269; EC 3.1.3.16]
  mtor (118207974): serine\/threonine-protein kinase mTOR isoform X1 [K07203; EC 2.7.11.1]
  chac2 (118221160): putative glutathione-specific gamma-glutamylcyclotransferase 2 [K07232; EC 4.3.2.7]
  118223262: glutathione-specific gamma-glutamylcyclotransferase 1-like [K07232; EC 4.3.2.7]
  118229633: glutathione-specific gamma-glutamylcyclotransferase 1-like [K07232; EC 4.3.2.7]
  mlst8 (118219510): target of rapamycin complex subunit LST8 [K08266]
  ddit4 (118217143): DNA-damage-inducible transcript 4 [K08270]
  gabarapl2 (118215690): gamma-aminobutyric acid receptor-associated protein-like 2 [K08341]
  zgc:92606 (118221613): gamma-aminobutyric acid receptor-associated protein-like 1 [K08341]
  118223287: gamma-aminobutyric acid receptor-associated protein-like [K08341]
  118226795: gamma-aminobutyric acid receptor-associated protein-like 2 [K08341]
  118235849: gamma-aminobutyric acid receptor-associated protein [K08341]
  lonp1 (118224913): ATP-dependent Lon protease [K08675; EC 3.4.21.53]
  eif2ak3 (118226796): eukaryotic translation initiation factor 2-alpha kinase 3 [K08860; EC 2.7.11.1]
  118206675: endoplasmic reticulum chaperone BiP [K09490; EC 5.6.1.10]
  118212094: endoplasmic reticulum chaperone BiP-like [K09490; EC 5.6.1.10]
  pmaip1 (118237153): phorbol-12-myristate-13-acetate-induced protein 1 [K10131]
  telo2 (118217134): telomere length regulation protein TEL2 homolog [K11137]
  KEG15_t06 (64986815): tRNA Met [K14230]
  akt1s1 (118216957): proline-rich AKT1 substrate 1 [K16184]
  eif2ak1 (118221084): eukaryotic translation initiation factor 2-alpha kinase 1 isoform X1 [K16194; EC 2.7.11.1]
  eif2ak2 (118218399): interferon-induced, double-stranded RNA-activated protein kinase isoform X1 [K16195; EC 2.7.11.1]
  eif2ak4 (118235282): eIF-2-alpha kinase GCN2 [K16196; EC 2.7.11.1]
  ppp1r15b (118211287): protein phosphatase 1 regulatory subunit 15B [K17558]
  ppp1r15b (118214693): protein phosphatase 1 regulatory subunit 15B [K17558]
  trib3 (118211199): tribbles homolog 3 [K19518]
  grb10b (118230375): growth factor receptor-bound protein 10 [K20064]
  118233866: growth factor receptor-bound protein 10 [K20064]
  si:dkeyp-97e7.9 (118211846): DEP domain-containing mTOR-interacting protein [K20402]
  deptor (118231596): DEP domain-containing mTOR-interacting protein [K20402]
  118233806: DEP domain-containing mTOR-interacting protein [K20402]
  tti1 (118207631): TELO2-interacting protein 1 homolog [K20403]
  118215928: fibroblast growth factor 19-like isoform X1 [K22429]
  118221559: fibroblast growth factor 21-like isoform X1 [K22429]
  chchd2 (118236051): coiled-coil-helix-coiled-coil-helix domain-containing protein 2 [K22758]
  chchd10 (118212795): coiled-coil-helix-coiled-coil-helix domain-containing protein 10 [K22759]
  oma1 (118225764): metalloendopeptidase OMA1, mitochondrial [K23010; EC 3.4.24.-]
